Ergosterol biosynthesis in Fusarium fujikuroi IMI 58289

Class: Steroid metabolism. Proteins placed by automatic annotation (unreviewed entries).

Other members. Genes: FFUJ_02631 (S0DYX8)
